Nucleotides and nucleic acids in Labrenzia alba CECT 5095
Subsystem of EMBL GEMs Labrenzia alba CECT 5095, a genome-scale metabolic model of Labrenzia alba CECT 5095. It holds 6 reactions and 5 genes.
The model file names no subsystems; reactions are grouped by the subsystem or pathway that their identifiers have in BiGG, VMH, KEGG or MetaCyc, so a group may be only a fragment of its pathway.

1. 3  nucleotidase  3  AMP, EC 3.1.3.6
   H2O + 3'-AMP -> Adenosine + Phosphate  (cytosol)
   Genes: WP_055112701.1

2. 3  nucleotidase  3  UMP, EC 3.1.3.6
   H2O + 3'-UMP -> Phosphate + Uridine  (cytosol)
   Genes: WP_055112701.1

3. 3  nucleotidase  3  cMP, EC 3.1.3.6
   H2O + 3'-cmp -> Cytidine + Phosphate  (cytosol)
   Genes: WP_055112701.1

4. 3  nucleotidase  guanosine 3  phosphate, EC 3.1.3.6
   H2O + 3'-GMP -> Guanosine + Phosphate  (cytosol)
   Genes: WP_055112701.1

5. Phosphoribosylformylglycinamidine synthase, EC 6.3.5.3
   ATP + N2-Formyl-N1-(5-phospho-D-ribosyl)glycinamide + L-Glutamine + H2O -> ADP + 2-(Formamido)-N1-(5-phospho-D-ribosyl)acetamidine + L-Glutamate + 2 H+ + Phosphate  (cytosol)
   Genes: WP_055116387.1 and purL and WP_082442425.1

6. Uricase, EC 1.7.3.3
   2 H2O + O2 + Urate -> Allantoin + CO2 + Hydrogen peroxide  (cytosol)
   Genes: WP_055120639.1